Chorismate biosynthesis in Ileibacterium valens

Class: Metabolic intermediate biosynthesis. Proteins placed by automatic annotation (unreviewed entries).

Sub-pathway: chorismate from D-erythrose 4-phosphate and phosphoenolpyruvate
Step 1 of 7: 3-deoxy-7-phosphoheptulonate synthase (EC 2.5.1.54). Genes: BO222_07125 (A0A1U7NFK5)
  D-erythrose 4-phosphate + phosphoenolpyruvate + H2O = 7-phospho-2-dehydro-3-deoxy-D-arabino-heptonate + phosphate [RHEA:14717]
Step 3 of 7: 3-dehydroquinate dehydratase (EC 4.2.1.10). Genes: aroD (BO222_08165, A0A1U7NF40)
  3-dehydroquinate = 3-dehydroshikimate + H2O [RHEA:21096]
Step 4 of 7: shikimate dehydrogenase (NADP(+)) (EC 1.1.1.25); quinate/shikimate dehydrogenase [NAD(P)(+)] (EC 1.1.1.282); quinate/shikimate dehydrogenase (NAD(+)) (EC 1.1.1.24). Genes: aroE (BO222_08130, A0A1U7NF16)
  shikimate + NADP(+) = 3-dehydroshikimate + NADPH + H(+) [RHEA:17737]
  shikimate + NAD(+) = 3-dehydroshikimate + NADH + H(+) [RHEA:17741]
  L-quinate + NAD(+) = 3-dehydroquinate + NADH + H(+) [RHEA:22364]
Step 5 of 7: shikimate kinase (EC 2.7.1.71). Genes: aroK (BO222_08135, A0A1U7NF13)
  shikimate + ATP = 3-phosphoshikimate + ADP + H(+) [RHEA:13121]
Step 6 of 7: 3-phosphoshikimate 1-carboxyvinyltransferase (EC 2.5.1.19). Genes: aroA (BO222_06540, A0A1U7NFW9)
  3-phosphoshikimate + phosphoenolpyruvate = 5-O-(1-carboxyvinyl)-3-phosphoshikimate + phosphate [RHEA:21256]
Step 7 of 7: chorismate synthase (EC 4.2.3.5). Genes: aroC (BO222_06535, A0A1U7NG14)
  5-O-(1-carboxyvinyl)-3-phosphoshikimate = chorismate + phosphate [RHEA:21020]
